Metabolism of xenobiotics by cytochrome P450 - Galleria mellonella (greater wax moth)
KEGG pathway gmw00980
Organism: Galleria mellonella (greater wax moth) (Eukaryotes > Animals > Insects > Lepidoptera)
The steps and any description are KEGG's general ones. This genome's genes are matched to them by orthology.
Only part of this genome's gene assignments is listed here.
Class: Metabolism > Xenobiotics biodegradation and metabolism

## Reactions
- Chloral hydrate => Trichloroethanol. Chloral hydrate + NADH + H+ <=> Trichloroethanol + NAD+ + H2O (R07105, EC 1.1.1.1). Catalysed by S-(hydroxymethyl)glutathione dehydrogenase / alcohol dehydrogenase: Fdh (113521199).
- Trichloroethanol <=> Trichloroethanol glucuronide. Trichloroethanol + UDP-glucuronate <=> Trichloroethanol glucuronide + UDP (R07106, EC 2.4.1.17). Catalysed by glucuronosyltransferase: 113513682, 113520190, 113520193, UGT44A1 (113522413), 116413767.
- Links 4-(Methylnitrosamino)-1-(3-pyridyl)-1-butanol and 4-(Methylnitrosamino)-1-(3-pyridyl)-1-butanol glucuronide. 4-(Methylnitrosamino)-1-(3-pyridyl)-1-butanol + UDP-glucuronate <=> 4-(Methylnitrosamino)-1-(3-pyridyl)-1-butanol glucuronide + UDP (R09426, EC 2.4.1.17). Catalysed by glucuronosyltransferase: 113513682, 113520190, 113520193, UGT44A1, 116413767.
- Links 4-(Methylnitrosamino)-1-(3-pyridyl)-1-butanol and NNAL-N-glucuronide. 4-(Methylnitrosamino)-1-(3-pyridyl)-1-butanol + UDP-glucuronate <=> NNAL-N-glucuronide + UDP (R09427, EC 2.4.1.17). Catalysed by glucuronosyltransferase: 113513682, 113520190, 113520193, UGT44A1, 116413767.
